Pyrimidine metabolism - Arboribacterium acericorticis IAD-21
KEGG pathway aacr00240
Organism: Arboribacterium acericorticis IAD-21
Projected from a reference pathway through KEGG orthologs, so not all of it need apply to this organism.
Only part of this genome's gene assignments is listed here.
Class: Metabolism > Nucleotide metabolism

Reactions:
(S)-Dihydroorotate <=> Orotate. (S)-Dihydroorotate + NAD+ <=> Orotate + H+ + NADH (R01869, EC 1.3.1.14). Catalysed by dihydroorotate dehydrogenase (NAD+) catalytic subunit: pyrD (IAD21_02927).
